Organism: Triticum spelta subsp. spelta

Inferred computationally, by protein orthology, from the curated rice pathway; names of forms and residue numbers follow that pathway's proteins.

Steps (the source gives no order):

Step 1. 2-dehydro-3-deoxyphosphooctonate aldolase
Equation: D-arabinose 5-phosphate + H2O + PEP → 3-deoxy-D-manno-octulosonate 8-P + Pi
Compartment: cytosol
Enzyme or catalyst: Homologues of 2-dehydro-3-deoxyphosphooctonate aldolase (LOC_OS12G10784.1), 3-deoxy-8-phosphooctulonate synthase activity (EC 2.5.1.55)
Where:
  D-arabinose 5-phosphate = aldehydo-D-arabinose 5-phosphate
  PEP = phosphonatoenolpyruvate
  3-deoxy-D-manno-octulosonate 8-P = 8-phospho-3-deoxy-D-manno-oct-2-ulosonic acid
  Homologues of 2-dehydro-3-deoxyphosphooctonate aldolase (LOC_OS12G10784.1) = any of TraesTSP2B01G127900, TraesTSP2D01G114800, TraesTSP2A01G107200

Step 2. 3-deoxy-manno-octulosonate cytidylyltransferase
Equation: 3-deoxy-D-manno-octulosonate + CTP → CMP-3-deoxy-D-manno-octulosonate + PPi
Compartment: cytosol
Enzyme or catalyst: Homologues of 3-deoxy-manno-octulosonate cytidylyltransferase (LOC_OS05G48750.1), 3-deoxy-manno-octulosonate cytidylyltransferase activity (EC 2.7.7.38)
Where:
  3-deoxy-D-manno-octulosonate = keto-3-deoxy-D-manno-octulosonic acid
  CMP-3-deoxy-D-manno-octulosonate = CMP-3-deoxy-alpha-D-manno-octulosonic acid
  Homologues of 3-deoxy-manno-octulosonate cytidylyltransferase (LOC_OS05G48750.1) = any of TraesTSP1D01G439800, TraesTSP1A01G428800, TraesTSP1B01G450900

Genes (6): TraesTSP1A01G428800, TraesTSP1B01G450900, TraesTSP1D01G439800, TraesTSP2A01G107200, TraesTSP2B01G127900, TraesTSP2D01G114800

Pathway: CMP-KDO biosynthesis II (from D-arabinose 5-phosphate)
Plant Reactome R-TSP-1119532; GO: purine deoxyribonucleotide biosynthetic process (GO:0009153)

Part of: Carbohydrate metabolism